Organism: Propionispora vibrioides. Proteins placed by automatic annotation (unreviewed entries).

Sub-pathway: protein N(6)-(lipoyl)lysine from octanoyl-[acyl-carrier-protein]
Step 2 of 2: lipoyl synthase (EC 2.8.1.8); lipoyl(octanoyl) transferase (EC 2.3.1.181). Genes: lipB (SAMN04490178_103132, A0A1H8R2W1)
  [[Fe-S] cluster scaffold protein carrying a second [4Fe-4S](2+) cluster] + N(6)-octanoyl-L-lysyl-[protein] + 2 oxidized [2Fe-2S]-[ferredoxin] + 2 S-adenosyl-L-methionine + 4 H(+) = [[Fe-S] cluster scaffold protein] + N(6)-[(R)-dihydrolipoyl]-L-lysyl-[protein] + 4 Fe(3+) + 2 hydrogen sulfide + 2 5'-deoxyadenosine + 2 L-methionine + 2 reduced [2Fe-2S]-[ferredoxin] [RHEA:16585]
  octanoyl-[ACP] + L-lysyl-[protein] = N(6)-octanoyl-L-lysyl-[protein] + holo-[ACP] + H(+) [RHEA:17665]

Pathway: protein lipoylation via endogenous pathway (protein modification) in Propionispora vibrioides.
